Slc27a4
Organism: Mus musculus (translated from human by orthology)
Identifier: Q91VE0
Protein name: Long-chain fatty acid transport protein 4

Regulation collected from pathway and interaction resources:
Myc (Myc proto-oncogene protein) activates Slc27a4 [SPIKE; PMID 17093053]
Signalling regulators without a cited paper, each activates Slc27a4: Ppara, Rxra, Rxrb, Rxrg [Wang]
Foxp3 (Forkhead box protein P3) regulates transcription of Slc27a4 [HTRIdb; PMID 20554955]
Binding partners, no direction known: Becn1 [SPIKE; PMID 20562859]